# Chromatin organisation > post-translational histone modification > histone lysine methylation > class-I histone methyltransferase activities

Organism: Oryza brachyantha
Source: MapMan bin assignment (PLAZA 5.0)

Chromatin organisation > post-translational histone modification > histone lysine methylation > class-I histone methyltransferase activities > PRC2 histone methylation complex (22):
- LOC102700105 (single myb histone 6)
- LOC102702548 (histone-lysine N-methyltransferase EZ1)
- LOC102704028 (protein BLISTER)
- LOC102704308 (uncharacterized LOC102704308)
- LOC102706083 (uncharacterized LOC102706083)
- LOC102706186 (uncharacterized protein At1g51745-like)
- LOC102706390 (histone-lysine N-methyltransferase CLF)
- LOC102706593 (polycomb group protein EMF2B)
- LOC102708917 (polycomb group protein FIE1-like)
- LOC102711758 (VIN3-like protein 1)
- LOC102714358 (histone-binding protein MSI1 homolog)
- LOC102715111 (VIN3-like protein 1)
- LOC102717890 (polycomb group protein EMF2A)
- LOC102719034 (VIN3-like protein 2)
- OB01G15140
- OB01G26630
- OB01G29180
- OB01G30760
- OB02G13440
- OB06G21040
- OB07G13660
- OB08G12480

Identifier: 12.3.3.2
Parent bin: Chromatin organisation > post-translational histone modification > histone lysine methylation
Child terms with annotated genes: Chromatin organisation > post-translational histone modification > histone lysine methylation > class-I histone methyltransferase activities > PRC2 histone methylation complex (22)
